alpha-Linolenic acid metabolism - Allofrancisella frigidaquae
KEGG pathway afri00592
Organism: Allofrancisella frigidaquae (Prokaryotes > Bacteria > other Gammaproteobacteria > Allofrancisella)
The steps and any description are KEGG's general ones. This genome's genes are matched to them by orthology.
Only part of this genome's gene assignments is listed here.
Class: Metabolism > Lipid metabolism

Reactions
- 3-Oxo-OPC8-CoA => OPC6-CoA. OPC6-CoA + Acetyl-CoA <=> CoA + 3-Oxo-OPC8-CoA (R07891, EC 2.3.1.16). Catalysed by acetyl-CoA acyltransferase: E3E15_01920.
- 3-Oxo-OPC6-CoA => OPC4-CoA. OPC4-CoA + Acetyl-CoA <=> CoA + 3-Oxo-OPC6-CoA (R07895, EC 2.3.1.16). Catalysed by acetyl-CoA acyltransferase: E3E15_01920.
- 3-Oxo-OPC4-CoA => (+)-7-Isojasmonic acid CoA. (+)-7-Isojasmonic acid CoA + Acetyl-CoA <=> CoA + 3-Oxo-OPC4-CoA (R07899, EC 2.3.1.16). Catalysed by acetyl-CoA acyltransferase: E3E15_01920.
